A KEGG organism pathway
Organism: Metapseudomonas furukawaii (Prokaryotes > Bacteria > other Gammaproteobacteria > Metapseudomonas)
Projected from a reference pathway through KEGG orthologs, so not all of it need apply to this organism.

Reactions:
- Urea => CO2. Urea + H2O <=> CO2 + 2 Ammonia (R00131, EC 3.5.1.5). Catalysed by urease subunit alpha: KF707C_51360; urease subunit beta: KF707C_51350; urease subunit gamma: KF707C_51330.
- Urea => Urea-1-carboxylate. ATP + Urea + HCO3- <=> ADP + Orthophosphate + Urea-1-carboxylate (R00774, EC 6.3.4.6). Catalysed by urea/guanidine carboxylase: KF707C_13060.
- Urea-1-carboxylate => CO2. Urea-1-carboxylate + H2O <=> 2 CO2 + 2 Ammonia (R00005, EC 3.5.1.54). Catalysed by allophanate hydrolase: KF707C_51250.
- Urea => HCO3-. Urea + 2 H2O <=> HCO3- + 2 Ammonia (R13420, EC 3.5.1.5). Catalysed by urease subunit alpha: KF707C_51360; urease subunit beta: KF707C_51350; urease subunit gamma: KF707C_51330.
- ATP + Guanidine + HCO3- <=> ADP + Orthophosphate + Carboxyguanidine (R13626, EC 6.3.4.26). Catalysed by urea/guanidine carboxylase: KF707C_13060.
- Carboxyguanidine + H2O <=> Urea-1-carboxylate + Ammonia (R13628, EC 3.5.1.140). Catalysed by carboxyguanidine deiminase: KF707C_13080; carboxyguanidine deiminase: KF707C_13070.

Name of this pathway: Atrazine degradation - Metapseudomonas furukawaii
KEGG pathway pfuw00791
Class: Metabolism > Xenobiotics biodegradation and metabolism
